Organism: Grosmannia clavigera kw1407. Proteins placed by automatic annotation (unreviewed entries).

Sub-pathway: UDP-alpha-D-glucuronate from UDP-alpha-D-glucose
Step 1 of 1: UDP-glucose 6-dehydrogenase (EC 1.1.1.22). Genes: CMQ_2941 (F0XHS5), CMQ_2124 (F0XJ01), CMQ_4524 (F0XV76)
  UDP-alpha-D-glucose + 2 NAD(+) + H2O = UDP-alpha-D-glucuronate + 2 NADH + 3 H(+) [RHEA:23596]

Pathway: UDP-alpha-D-glucuronate biosynthesis (nucleotide-sugar biosynthesis) in Grosmannia clavigera kw1407.
